Complex: Predicted complex MEMO1-ZNF76
Organism: Homo sapiens
Complex Portal accession: CPX-21454

Components:
1. ZNF76 (Zinc finger protein 76, UniProt P36508)
2. MEMO1 (Protein MEMO1, UniProt Q9Y316)

hu.MAP: huMAP3_09770.1
Evidence: machine learning method evidence used in automatic assertion (ECO:0008004)